L-arginine biosynthesis in Lacticaseibacillus manihotivorans DSM 13343 = JCM 12514

Class: Amino-acid biosynthesis. Proteins placed by automatic annotation (unreviewed entries).

Sub-pathway: N(2)-acetyl-L-ornithine from L-glutamate
Step 1 of 4: amino-acid N-acetyltransferase (EC 2.3.1.1); glutamate N-acetyltransferase (EC 2.3.1.35). Genes: argJ (FD01_GL002550, A0A0R1Q8Z6)
  L-glutamate + acetyl-CoA = N-acetyl-L-glutamate + CoA + H(+) [RHEA:24292]
  N(2)-acetyl-L-ornithine + L-glutamate = N-acetyl-L-glutamate + L-ornithine [RHEA:15349]
Step 2 of 4: acetylglutamate kinase (EC 2.7.2.8). Genes: argB (FD01_GL002551, A0A0R1QB25)
  N-acetyl-L-glutamate + ATP = N-acetyl-L-glutamyl 5-phosphate + ADP [RHEA:14629]
Step 3 of 4: N-acetyl-gamma-glutamyl-phosphate reductase (EC 1.2.1.38). Genes: argC (FD01_GL002549, A0A0R1QE83)
  N-acetyl-L-glutamate 5-semialdehyde + phosphate + NADP(+) = N-acetyl-L-glutamyl 5-phosphate + NADPH + H(+) [RHEA:21588]
Step 4 of 4: acetylornithine transaminase (EC 2.6.1.11). Genes: argD (FD01_GL002552, A0A0R1Q485)
  N(2)-acetyl-L-ornithine + 2-oxoglutarate = N-acetyl-L-glutamate 5-semialdehyde + L-glutamate [RHEA:18049]

Sub-pathway: carbamoyl phosphate from bicarbonate
Step 1 of 1: carbamoyl-phosphate synthase (glutamine-hydrolyzing) (EC 6.3.5.5). Genes: carA (FD01_GL002548, A0A0R1QBL0), carA (FD01_GL001220, A0A0R1QI50)
  hydrogencarbonate + L-glutamine + 2 ATP + H2O = carbamoyl phosphate + L-glutamate + 2 ADP + phosphate + 2 H(+) [RHEA:18633]
  L-glutamine + H2O = L-glutamate + NH4(+) [RHEA:15889]
Step 1 of 1: carbamoyl-phosphate synthase (glutamine-hydrolyzing) (EC 6.3.5.5); carbamoyl-phosphate synthase (ammonia) (EC 6.3.4.16). Genes: carB (FD01_GL001219, A0A0R1QHB9)
  hydrogencarbonate + L-glutamine + 2 ATP + H2O = carbamoyl phosphate + L-glutamate + 2 ADP + phosphate + 2 H(+) [RHEA:18633]
  hydrogencarbonate + NH4(+) + 2 ATP = carbamoyl phosphate + 2 ADP + phosphate + 2 H(+) [RHEA:18029]

Sub-pathway: L-arginine from L-ornithine and carbamoyl phosphate
Step 2 of 3: argininosuccinate synthase (EC 6.3.4.5). Genes: argG (FD01_GL002635, A0A0R1QDL1)
  L-citrulline + L-aspartate + ATP = 2-(N(omega)-L-arginino)succinate + AMP + diphosphate + H(+) [RHEA:10932]
Step 3 of 3: argininosuccinate lyase (EC 4.3.2.1). Genes: argH (FD01_GL002636, A0A0R1Q8J9)
  2-(N(omega)-L-arginino)succinate = fumarate + L-arginine [RHEA:24020]

Not placed at a step:
Other members. Genes: argR (FD01_GL002727, A0A0R1R5T8), argR (FD01_GL001308, A0A0R1RG81)
